Biotin biosynthesis in Oceanimonas GK1

Genome GCF_000243075.1 (Gammaproteobacteria); 7 of 8 orthologous groups present.

- UbiE, Ubiquinone/menaquinone biosynthesis C-methylase UbiE/MenG (COG2226): GU3_RS00805 (WP_014290655.1, 251 aa), GU3_RS06105 (WP_014291654.1, 254 aa), GU3_RS07040 (WP_014291834.1, 238 aa), GU3_RS09340 (WP_014292283.1, 251 aa)
- CypX, Cytochrome P450 (COG2124; EC 1.14.14.46): GU3_RS03175 (WP_014291114.1, 375 aa), GU3_RS15080 (WP_014293394.1, 468 aa)
  a C2-C8-saturated long-chain fatty acyl-[ACP] + 2 reduced [flavodoxin] + 3 O2 = 6-carboxyhexanoyl-[ACP] + a fatty aldehyde + 2 oxidized [flavodoxin] + 3 H2O + 3 H(+)
- BioF, 7-keto-8-aminopelargonate synthetase (COG0156; EC 2.3.1.47): GU3_RS03300 (WP_014291140.1, 396 aa), GU3_RS09335 (WP_014292282.1, 382 aa)
  6-carboxyhexanoyl-[ACP] + L-alanine + H(+) = (8S)-8-amino-7-oxononanoate + holo-[ACP] + CO2
- BioA, Adenosylmethionine-8-amino-7-oxononanoate aminotransferase (COG0161; EC 2.6.1.62): GU3_RS00190 (WP_041543385.1, 453 aa), GU3_RS08330 (WP_014292088.1, 468 aa), GU3_RS09325 (WP_014292280.1, 423 aa), GU3_RS10405 (WP_014292498.1, 440 aa), GU3_RS12340 (WP_014292868.1, 457 aa), GU3_RS13035 (WP_014292994.1, 448 aa)
  (8S)-8-amino-7-oxononanoate + S-adenosyl-L-methionine = S-adenosyl-4-methylsulfanyl-2-oxobutanoate + (7R,8S)-7,8-diammoniononanoate
- BioD, Dethiobiotin synthetase (COG0132; EC 6.3.3.3): GU3_RS09345 (WP_014292284.1, 227 aa)
  (7R,8S)-7,8-diammoniononanoate + CO2 + ATP = (4R,5S)-dethiobiotin + ADP + phosphate + 3 H(+)
- BioB, Biotin synthase (COG0502; EC 2.8.1.6): GU3_RS09330 (WP_014292281.1, 343 aa)
  (4R,5S)-dethiobiotin + (sulfur carrier)-SH + 2 reduced [2Fe-2S]-[ferredoxin] + 2 S-adenosyl-L-methionine = (sulfur carrier)-H + biotin + 2 5'-deoxyadenosine + 2 L-methionine + 2 oxidized [2Fe-2S]-[ferredoxin]
- BirA2, Biotin-protein ligase (COG0340; EC 6.3.4.15): GU3_RS03740 (WP_041542902.1, 324 aa)
  biotin + L-lysyl-[protein] + ATP = N(6)-biotinyl-L-lysyl-[protein] + AMP + diphosphate + H(+)
Not found in this genome: BioW (COG1424)
